Pathway: Purine metabolism - Lupinus angustifolius (narrow-leaved blue lupine)
KEGG pathway lang00230
Organism: Lupinus angustifolius (narrow-leaved blue lupine) (Eukaryotes > Plants > Eudicots > Pea family)
Projected from a reference pathway through KEGG orthologs, so not all of it need apply to this organism.
Class: Metabolism > Nucleotide metabolism

De novo purine biosynthesis, PRPP + glutamine => IMP (module M00048, complete in this genome)
Step 1: 5-Phospho-alpha-D-ribose 1-diphosphate + L-Glutamine => 5-Phosphoribosylamine. 5-Phosphoribosylamine + Diphosphate + L-Glutamate <=> L-Glutamine + 5-Phospho-alpha-D-ribose 1-diphosphate + H2O (R01072, EC 2.4.2.14). Catalysed by amidophosphoribosyltransferase: 109353355, 109353225.
Step 2: 5-Phosphoribosylamine => 5'-Phosphoribosylglycinamide. ATP + 5-Phosphoribosylamine + Glycine <=> ADP + Orthophosphate + 5'-Phosphoribosylglycinamide (R04144, EC 6.3.4.13). Catalysed by phosphoribosylamine---glycine ligase: 109354796.
Step 3: 5'-Phosphoribosylglycinamide => 5'-Phosphoribosyl-N-formylglycinamide. 10-Formyltetrahydrofolate + 5'-Phosphoribosylglycinamide <=> Tetrahydrofolate + 5'-Phosphoribosyl-N-formylglycinamide (R04325, EC 2.1.2.2). Catalysed by phosphoribosylglycinamide formyltransferase: 109357744.
Step 4: 5'-Phosphoribosyl-N-formylglycinamide => 2-(Formamido)-N1-(5'-phosphoribosyl)acetamidine. ATP + 5'-Phosphoribosyl-N-formylglycinamide + L-Glutamine + H2O <=> ADP + Orthophosphate + 2-(Formamido)-N1-(5'-phosphoribosyl)acetamidine + L-Glutamate (R04463, EC 6.3.5.3). Catalysed by phosphoribosylformylglycinamidine synthase: 109329728, 109345110.
Step 5: 2-(Formamido)-N1-(5'-phosphoribosyl)acetamidine => Aminoimidazole ribotide. ATP + 2-(Formamido)-N1-(5'-phosphoribosyl)acetamidine <=> ADP + Orthophosphate + Aminoimidazole ribotide (R04208, EC 6.3.3.1). Catalysed by phosphoribosylformylglycinamidine cyclo-ligase: 109328596, 109326243.
Step 6: Aminoimidazole ribotide => 5-Carboxyamino-1-(5-phospho-D-ribosyl)imidazole. Reaction R07404. No gene is listed for this step.
Step 7: 5-Carboxyamino-1-(5-phospho-D-ribosyl)imidazole <=> 1-(5-Phospho-D-ribosyl)-5-amino-4-imidazolecarboxylate. Reaction R07405. No gene is listed for this step.
  Alternative to steps 6-7: Aminoimidazole ribotide <=> 1-(5-Phospho-D-ribosyl)-5-amino-4-imidazolecarboxylate. 1-(5-Phospho-D-ribosyl)-5-amino-4-imidazolecarboxylate <=> Aminoimidazole ribotide + CO2 (R04209, EC 4.1.1.21). Catalysed by phosphoribosylaminoimidazole carboxylase: 109345404, 109355206.
Step 8: 1-(5-Phospho-D-ribosyl)-5-amino-4-imidazolecarboxylate <=> 1-(5'-Phosphoribosyl)-5-amino-4-(N-succinocarboxamide)-imidazole. ATP + 1-(5-Phospho-D-ribosyl)-5-amino-4-imidazolecarboxylate + L-Aspartate <=> ADP + Orthophosphate + 1-(5'-Phosphoribosyl)-5-amino-4-(N-succinocarboxamide)-imidazole (R04591, EC 6.3.2.6). Catalysed by phosphoribosylaminoimidazole-succinocarboxamide synthase: 109359021.
Step 9: 1-(5'-Phosphoribosyl)-5-amino-4-(N-succinocarboxamide)-imidazole <=> 1-(5'-Phosphoribosyl)-5-amino-4-imidazolecarboxamide. 1-(5'-Phosphoribosyl)-5-amino-4-(N-succinocarboxamide)-imidazole <=> Fumarate + 1-(5'-Phosphoribosyl)-5-amino-4-imidazolecarboxamide (R04559, EC 4.3.2.2). Catalysed by adenylosuccinate lyase: 109360431.
Step 10: 1-(5'-Phosphoribosyl)-5-amino-4-imidazolecarboxamide => 1-(5'-Phosphoribosyl)-5-formamido-4-imidazolecarboxamide. 10-Formyltetrahydrofolate + 1-(5'-Phosphoribosyl)-5-amino-4-imidazolecarboxamide <=> Tetrahydrofolate + 1-(5'-Phosphoribosyl)-5-formamido-4-imidazolecarboxamide (R04560, EC 2.1.2.3). Catalysed by phosphoribosylaminoimidazolecarboxamide formyltransferase / IMP cyclohydrolase: 109362647.
Step 11: 1-(5'-Phosphoribosyl)-5-formamido-4-imidazolecarboxamide <=> IMP. IMP + H2O <=> 1-(5'-Phosphoribosyl)-5-formamido-4-imidazolecarboxamide (R01127, EC 3.5.4.10). Catalysed by phosphoribosylaminoimidazolecarboxamide formyltransferase / IMP cyclohydrolase: 109362647.

Guanine ribonucleotide biosynthesis, IMP => GDP,GTP (module M00050, complete in this genome)
Step 1: IMP => Xanthosine 5'-phosphate. IMP + NAD+ + H2O <=> Xanthosine 5'-phosphate + NADH + H+ (R01130, EC 1.1.1.205). Catalysed by IMP dehydrogenase: 109347987, 109356577.
Step 2: Xanthosine 5'-phosphate => GMP. ATP + Xanthosine 5'-phosphate + Ammonia <=> AMP + Diphosphate + GMP (R01230, EC 6.3.5.2). Catalysed by GMP synthase (glutamine-hydrolysing): 109349957. Alternatively: ATP + Xanthosine 5'-phosphate + L-Glutamine + H2O <=> AMP + Diphosphate + GMP + L-Glutamate (R01231, EC 6.3.5.2). Catalysed by GMP synthase (glutamine-hydrolysing): 109349957.
Step 3: GMP <=> GDP. ATP + GMP <=> ADP + GDP (R00332, EC 2.7.4.8). Catalysed by guanylate kinase: 109334820, 109348231, 109334682.
Step 4: GDP <=> GTP. ATP + GDP <=> ADP + GTP (R00330, EC 2.7.4.6). Catalysed by nucleoside-diphosphate kinase: 109349916, 109362546, 109348594, 109331537, 109352462, 109357931.

Adenine ribonucleotide biosynthesis, IMP => ADP,ATP (module M00049, complete in this genome)
Step 1: IMP => N6-(1,2-Dicarboxyethyl)-AMP. GTP + IMP + L-Aspartate <=> GDP + Orthophosphate + N6-(1,2-Dicarboxyethyl)-AMP (R01135, EC 6.3.4.4). Catalysed by adenylosuccinate synthase: 109356168, 109356960, 109334557.
Step 2: N6-(1,2-Dicarboxyethyl)-AMP => AMP. N6-(1,2-Dicarboxyethyl)-AMP <=> Fumarate + AMP (R01083, EC 4.3.2.2). Catalysed by adenylosuccinate lyase: 109360431.
Step 3: AMP <=> ADP. ATP + AMP <=> 2 ADP (R00127, EC 2.7.4.3). Catalysed by adenylate kinase: 109361238, 109327162, 109334249, 109361980, 109349664, 109340835, 109334500, 109358876, 109325134, 109348405, 109350658, 109357937; adenylate kinase: 109359222, 109336621.
Step 4: ADP <=> ATP. ATP + NDP <=> ADP + Nucleoside triphosphate (R00331, EC 2.7.4.6). Catalysed by nucleoside-diphosphate kinase: 109349916, 109362546, 109348594, 109331537, 109352462, 109357931.

Deoxyribonucleotide biosynthesis, ADP/GDP/CDP/UDP => dATP/dGTP/dCTP/dUTP (module M00053, complete in this genome)
Step 1: ADP => dADP. dADP + Thioredoxin disulfide + H2O <=> Thioredoxin + ADP (R02017, EC 1.17.4.1). Catalysed by ribonucleoside-diphosphate reductase subunit M1: 109361590, 109360372, 109337653; ribonucleoside-diphosphate reductase subunit M2: 109338955, 109360242, 109356696.
Step 2: dADP <=> dATP. ATP + dADP <=> ADP + dATP (R01137, EC 2.7.4.6). Catalysed by nucleoside-diphosphate kinase: 109349916, 109362546, 109348594, 109331537, 109352462, 109357931.
Step 3: New starting compound: GDP => dGDP. dGDP + Thioredoxin disulfide + H2O <=> GDP + Thioredoxin (R02019, EC 1.17.4.1). Catalysed by ribonucleoside-diphosphate reductase subunit M1: 109361590, 109360372, 109337653; ribonucleoside-diphosphate reductase subunit M2: 109338955, 109360242, 109356696.
Step 4: dGDP <=> dGTP. ATP + dGDP <=> ADP + dGTP (R01857, EC 2.7.4.6). Catalysed by nucleoside-diphosphate kinase: 109349916, 109362546, 109348594, 109331537, 109352462, 109357931.
Step 5: New starting compound: CDP => dCDP. dCDP + Thioredoxin disulfide + H2O <=> Thioredoxin + CDP (R02024, EC 1.17.4.1). Catalysed by ribonucleoside-diphosphate reductase subunit M1: 109361590, 109360372, 109337653; ribonucleoside-diphosphate reductase subunit M2: 109338955, 109360242, 109356696.
Step 6: dCDP => dCTP. ATP + dCDP <=> ADP + dCTP (R02326, EC 2.7.4.6). Catalysed by nucleoside-diphosphate kinase: 109349916, 109362546, 109348594, 109331537, 109352462, 109357931.
Step 7: New starting compound: UDP => dUDP. dUDP + Thioredoxin disulfide + H2O <=> Thioredoxin + UDP (R02018, EC 1.17.4.1). Catalysed by ribonucleoside-diphosphate reductase subunit M1: 109361590, 109360372, 109337653; ribonucleoside-diphosphate reductase subunit M2: 109338955, 109360242, 109356696.
Step 8: dUDP => dUTP. ATP + dUDP <=> ADP + dUTP (R02331, EC 2.7.4.6). Catalysed by nucleoside-diphosphate kinase: 109349916, 109362546, 109348594, 109331537, 109352462, 109357931.

Adenine ribonucleotide degradation, AMP => Urate (module M00958, partly present)
Step 1: AMP => IMP. AMP + H2O <=> IMP + Ammonia (R00181, EC 3.5.4.6). Catalysed by AMP deaminase: 109360828, 109325638, 109361092.
Step 2: IMP => Inosine. IMP + H2O <=> Inosine + Orthophosphate (R01126, EC 3.1.3.5). Catalysed by 5'/3'-nucleotidase: 109351267, 109342908, 109354664.
Step 3: From the substrate of step 1: AMP => Adenosine. AMP + H2O <=> Adenosine + Orthophosphate (R00183, EC 3.1.3.5). Catalysed by 5'/3'-nucleotidase: 109351267, 109342908, 109354664.
Step 4: Adenosine => Inosine. Reaction R01560. No gene is listed for this step.
Step 5: Inosine <=> Hypoxanthine. Reaction R01863. No gene is listed for this step.
Step 6: Hypoxanthine => Xanthine. Hypoxanthine + NAD+ + H2O <=> Xanthine + NADH + H+ (R01768, EC 1.17.1.4). Catalysed by xanthine dehydrogenase/oxidase: 109351322. Alternatively: Hypoxanthine + Oxygen + H2O <=> Xanthine + Hydrogen peroxide (R01769, EC 1.17.3.2). Catalysed by xanthine dehydrogenase/oxidase: 109351322.
Step 7: Xanthine => Urate. Xanthine + NAD+ + H2O <=> Urate + NADH + H+ (R02103, EC 1.17.1.4). Catalysed by xanthine dehydrogenase/oxidase: 109351322. Alternatively: Xanthine + H2O + Oxygen <=> Urate + Hydrogen peroxide (R02107, EC 1.17.3.2). Catalysed by xanthine dehydrogenase/oxidase: 109351322.

Purine degradation, xanthine => urea (module M00546, partly present)
Step 1: Xanthine => Urate. Reaction R02103 (109351322), as in step 7 of module M00958. Alternatively: Reaction R02107 (109351322), as in step 7 of module M00958.
Step 2: Urate => 5-Hydroxyisourate. Urate + Oxygen + H2O <=> 5-Hydroxyisourate + Hydrogen peroxide (R02106, EC 1.7.3.3). Catalysed by urate oxidase: 109336232, 109359424.
Step 3: 5-Hydroxyisourate => 5-Hydroxy-2-oxo-4-ureido-2,5-dihydro-1H-imidazole-5-carboxylate. 5-Hydroxyisourate + H2O <=> 5-Hydroxy-2-oxo-4-ureido-2,5-dihydro-1H-imidazole-5-carboxylate (R06601, EC 3.5.2.17). Catalysed by 5-hydroxyisourate hydrolase / 2-oxo-4-hydroxy-4-carboxy-5-ureidoimidazoline decarboxylase: 109362277; hydroxyisourate hydrolase: 109354518, 109354517.
Step 4: 5-Hydroxy-2-oxo-4-ureido-2,5-dihydro-1H-imidazole-5-carboxylate => (S)-Allantoin. 5-Hydroxy-2-oxo-4-ureido-2,5-dihydro-1H-imidazole-5-carboxylate <=> (S)-Allantoin + CO2 (R06604, EC 4.1.1.97). Catalysed by 5-hydroxyisourate hydrolase / 2-oxo-4-hydroxy-4-carboxy-5-ureidoimidazoline decarboxylase: 109362277.
Step 5: (S)-Allantoin <=> Allantoate. (S)-Allantoin + H2O <=> Allantoate (R02425, EC 3.5.2.5). Catalysed by allantoinase: 109345612.
Step 6: Allantoate <=> Urea. Reaction R02422. No gene is listed for this step.

Further reactions
  GMP => Guanosine. GMP + H2O <=> Guanosine + Orthophosphate (R01227, EC 3.1.3.5). Catalysed by 5'/3'-nucleotidase: 109351267, 109342908, 109354664.
  D-Ribose 5-phosphate => 5-Phospho-alpha-D-ribose 1-diphosphate. ATP + D-Ribose 5-phosphate <=> AMP + 5-Phospho-alpha-D-ribose 1-diphosphate (R01049, EC 2.7.6.1). Catalysed by ribose-phosphate pyrophosphokinase: 109349584, 109362257, 109340187, 109332155.
  1-(5'-Phosphoribosyl)-5-amino-4-imidazolecarboxamide <=> 5-Amino-4-imidazolecarboxyamide. 1-(5'-Phosphoribosyl)-5-amino-4-imidazolecarboxamide + Diphosphate <=> 5-Amino-4-imidazolecarboxyamide + 5-Phospho-alpha-D-ribose 1-diphosphate (R04378, EC 2.4.2.7). Catalysed by adenine phosphoribosyltransferase: 109327225, 109343752, 109328119, 109348912, 109328212.
  Hypoxanthine => IMP. IMP + Diphosphate <=> Hypoxanthine + 5-Phospho-alpha-D-ribose 1-diphosphate (R01132, EC 2.4.2.8). Catalysed by hypoxanthine phosphoribosyltransferase: 109335816.
  dAMP <=> dADP. ATP + dAMP <=> ADP + dADP (R01547, EC 2.7.4.3). Catalysed by adenylate kinase: 109361238, 109327162, 109334249, 109361980, 109349664, 109340835, 109334500, 109358876, 109325134, 109348405, 109350658, 109357937; adenylate kinase: 109359222, 109336621.
  dAMP <=> Deoxyadenosine. dAMP + H2O <=> Deoxyadenosine + Orthophosphate (R02088, EC 3.1.3.5, 3.1.3.89). Catalysed by 5'/3'-nucleotidase: 109351267, 109342908, 109354664; 5'-deoxynucleotidase: 109339438, 109336974, 109355754.
  Adenine => 8-Hydroxyadenine. Adenine + NAD+ + H2O <=> 8-Hydroxyadenine + NADH + H+ (R12987, EC 1.17.1.4). Catalysed by xanthine dehydrogenase/oxidase: 109351322.
  8-Hydroxyadenine => 2,8-Dihydroxyadenine. 8-Hydroxyadenine + NAD+ + H2O <=> 2,8-Dihydroxyadenine + NADH + H+ (R12988, EC 1.17.1.4). Catalysed by xanthine dehydrogenase/oxidase: 109351322.
  8-Hydroxyadenine => 2,8-Dihydroxyadenine. 8-Hydroxyadenine + H2O + Oxygen <=> 2,8-Dihydroxyadenine + Hydrogen peroxide (R12990, EC 1.17.3.2). Catalysed by xanthine dehydrogenase/oxidase: 109351322.
  Adenine => 8-Hydroxyadenine. Adenine + H2O + Oxygen <=> 8-Hydroxyadenine + Hydrogen peroxide (R12989, EC 1.17.3.2). Catalysed by xanthine dehydrogenase/oxidase: 109351322.
  AMP <=> Adenine. AMP + Diphosphate <=> Adenine + 5-Phospho-alpha-D-ribose 1-diphosphate (R00190, EC 2.4.2.7). Catalysed by adenine phosphoribosyltransferase: 109327225, 109343752, 109328119, 109348912, 109328212.
  Adenosine <=> AMP. ATP + Adenosine <=> ADP + AMP (R00185, EC 2.7.1.20). Catalysed by adenosine kinase: 109334314, 109360395.
  Xanthine => Xanthosine 5'-phosphate. Xanthosine 5'-phosphate + Diphosphate <=> Xanthine + 5-Phospho-alpha-D-ribose 1-diphosphate (R02142, EC 2.4.2.8). Catalysed by hypoxanthine phosphoribosyltransferase: 109335816.
  Xanthosine 5'-phosphate => Xanthosine. Xanthosine 5'-phosphate + H2O <=> Xanthosine + Orthophosphate (R02719, EC 3.1.3.5). Catalysed by 5'/3'-nucleotidase: 109351267, 109342908, 109354664.
  Allantoate => (S)-Ureidoglycine. Allantoate + H2O <=> (S)-Ureidoglycine + Ammonia + CO2 (R02423, EC 3.5.3.9). Catalysed by allantoate deiminase: 109334875, 109345026.
  (S)-Ureidoglycine => (S)-Ureidoglycolate. (S)-Ureidoglycine + H2O <=> (S)-Ureidoglycolate + Ammonia (R05554, EC 3.5.3.26). Catalysed by (S)-ureidoglycine aminohydrolase: 109331682.
  (S)-Ureidoglycolate <=> Ammonia + CO2 + Glyoxylate. (S)-Ureidoglycolate + H2O <=> Glyoxylate + 2 Ammonia + CO2 (R00469, EC 3.5.1.116). Catalysed by ureidoglycolate amidohydrolase: 109359038, 109339698.
  Urea => HCO3- + Ammonia. Urea + 2 H2O <=> HCO3- + 2 Ammonia (R13420, EC 3.5.1.5). Catalysed by urease: 109360889.
  ADP => AMP. ADP + H2O <=> AMP + Orthophosphate (R00122, EC 3.6.1.5). Catalysed by apyrase: 109360758, 109357095; apyrase: 109347590, 109354843, 109337182, 109358598, 109357816.
  P1,P4-Bis(5'-adenosyl)tetraphosphate => ATP. P1,P4-Bis(5'-adenosyl)tetraphosphate + H2O <=> ATP + AMP (R00184, EC 3.6.1.17). Catalysed by bis(5'-nucleosidyl)-tetraphosphatase: 109359192, 109339258.
  ATP => ADP. ATP + H2O <=> ADP + Orthophosphate (R00086, EC 3.6.1.15, 3.6.1.5). Catalysed by apyrase: 109360758, 109357095; nucleoside-triphosphatase: 109333095; apyrase: 109347590, 109354843, 109337182, 109358598, 109357816.
  ATP => AMP. ATP + H2O <=> AMP + Diphosphate (R00087, EC 3.6.1.9). Catalysed by ectonucleotide pyrophosphatase/phosphodiesterase family member 1/3: 109349867, 109358599.
  Guanine => GMP. GMP + Diphosphate <=> Guanine + 5-Phospho-alpha-D-ribose 1-diphosphate (R01229, EC 2.4.2.8). Catalysed by hypoxanthine phosphoribosyltransferase: 109335816.
  GDP => GMP. GDP + H2O <=> GMP + Orthophosphate (R00328, EC 3.6.1.5). Catalysed by apyrase: 109360758, 109357095; apyrase: 109347590, 109354843, 109337182, 109358598, 109357816.
  dGTP => dGMP. dGTP + H2O <=> dGMP + Diphosphate (R01855, EC 3.6.1.-). Catalysed by XTP/dITP diphosphohydrolase: 109338705.
  dGMP <=> Deoxyguanosine. dGMP + H2O <=> Deoxyguanosine + Orthophosphate (R01968, EC 3.1.3.5, 3.1.3.89). Catalysed by 5'/3'-nucleotidase: 109351267, 109342908, 109354664; 5'-deoxynucleotidase: 109339438, 109336974, 109355754.
  dGMP <=> dGDP. ATP + dGMP <=> ADP + dGDP (R02090, EC 2.7.4.8). Catalysed by guanylate kinase: 109334820, 109348231, 109334682.
  N6-Succino-2-amino-2'-deoxyadenylate => dZMP. N6-Succino-2-amino-2'-deoxyadenylate <=> dZMP + Fumarate (R12851, EC 4.3.2.2). Catalysed by adenylosuccinate lyase: 109360431.
  dZMP => dZDP. dZMP + ATP <=> dZDP + ADP (R12852, EC 2.7.4.8). Catalysed by guanylate kinase: 109334820, 109348231, 109334682.
  dZDP => dZTP. dZDP + ATP <=> dZTP + ADP (R12853, EC 2.7.4.6). Catalysed by nucleoside-diphosphate kinase: 109349916, 109362546, 109348594, 109331537, 109352462, 109357931.
  GTP => GDP. GTP + H2O <=> GDP + Orthophosphate (R00335, EC 3.6.1.5). Catalysed by apyrase: 109360758, 109357095; apyrase: 109347590, 109354843, 109337182, 109358598, 109357816.
  GTP => GMP. GTP + H2O <=> GMP + Diphosphate (R00426, EC 3.6.1.9). Catalysed by ectonucleotide pyrophosphatase/phosphodiesterase family member 1/3: 109349867, 109358599.
  GTP => Guanosine 3'-diphosphate 5'-triphosphate. ATP + GTP <=> AMP + Guanosine 3'-diphosphate 5'-triphosphate (R00429, EC 2.7.6.5). Catalysed by GTP pyrophosphokinase: 109334366, 109362324, 109347881, 109345918.
  GTP => P1,P4-Bis(5'-guanosyl) tetraphosphate. P1,P4-Bis(5'-guanosyl) tetraphosphate + H2O <=> GTP + GMP (R01232, EC 3.6.1.17). Catalysed by bis(5'-nucleosidyl)-tetraphosphatase: 109359192, 109339258.
  P1,P3-Bis(5'-adenosyl) triphosphate => ADP. P1,P3-Bis(5'-adenosyl) triphosphate + H2O <=> ADP + AMP (R00187, EC 3.6.1.29). Catalysed by bis(5'-adenosyl)-triphosphatase: 109330309, 109345185, 109345186.
  ITP => IDP. ITP + H2O <=> IDP + Orthophosphate (R00719, EC 3.6.1.5). Catalysed by apyrase: 109360758, 109357095; apyrase: 109347590, 109354843, 109337182, 109358598, 109357816.
  IDP <=> ITP. ATP + IDP <=> ADP + ITP (R00722, EC 2.7.4.6). Catalysed by nucleoside-diphosphate kinase: 109349916, 109362546, 109348594, 109331537, 109352462, 109357931.
  ITP => IMP. ITP + H2O <=> IMP + Diphosphate (R00720, EC 3.6.1.66). Catalysed by XTP/dITP diphosphohydrolase: 109338705.
  IDP => IMP. IDP + H2O <=> IMP + Orthophosphate (R00961, EC 3.6.1.5). Catalysed by apyrase: 109360758, 109357095; apyrase: 109347590, 109354843, 109337182, 109358598, 109357816.
  ADP-ribose => D-Ribose 5-phosphate. ADP-ribose + H2O <=> AMP + D-Ribose 5-phosphate (R01054, EC 3.6.1.13, 3.6.1.53). Catalysed by manganese-dependent ADP-ribose/CDP-alcohol diphosphatase: 109362447, 109362932, 109328725; ADP-ribose/FAD diphosphatase: 109328857; ADP-ribose/NAD+ diphosphatase: 109352763, 109359529, 109345472, 109342171.
  ADP-ribose => alpha-D-Ribose 1-phosphate. ADP-ribose + H2O <=> alpha-D-Ribose 1-phosphate + AMP (R01885, EC 3.6.1.21). Catalysed by ADP-sugar diphosphatase: 109349988.
  alpha-D-Ribose 1-phosphate <=> D-Ribose 5-phosphate (R01057, EC 5.4.2.2). Catalysed by phosphoglucomutase: 109335607, 109331758, 109349751.
  P1,P4-Bis(5'-xanthosyl) tetraphosphate => XTP. P1,P4-Bis(5'-xanthosyl) tetraphosphate + H2O <=> XTP + Xanthosine 5'-phosphate (R02805, EC 3.6.1.17). Catalysed by bis(5'-nucleosidyl)-tetraphosphatase: 109359192, 109339258.
  XTP => Xanthosine 5'-phosphate. XTP + H2O <=> Xanthosine 5'-phosphate + Diphosphate (R02720, EC 3.6.1.66). Catalysed by XTP/dITP diphosphohydrolase: 109338705.
  dIDP <=> dITP. ATP + dIDP <=> ADP + dITP (R03530, EC 2.7.4.6). Catalysed by nucleoside-diphosphate kinase: 109349916, 109362546, 109348594, 109331537, 109352462, 109357931.
  dITP => 2'-Deoxyinosine 5'-phosphate. dITP + H2O <=> 2'-Deoxyinosine 5'-phosphate + Diphosphate (R03531, EC 3.6.1.66). Catalysed by XTP/dITP diphosphohydrolase: 109338705.
  3'-AMP => Adenosine. 3'-AMP + H2O <=> Adenosine + Orthophosphate (R01562, EC 3.1.3.6). Catalysed by 5'/3'-nucleotidase: 109351267, 109342908, 109354664.
  Guanosine 3'-phosphate => Guanosine. Guanosine 3'-phosphate + H2O <=> Guanosine + Orthophosphate (R02148, EC 3.1.3.6). Catalysed by 5'/3'-nucleotidase: 109351267, 109342908, 109354664.
  Sulfate => Adenylyl sulfate. ATP + Sulfate <=> Diphosphate + Adenylyl sulfate (R00529, EC 2.7.7.4). Catalysed by 3'-phosphoadenosine 5'-phosphosulfate synthase: 109347397, 109335629, 109335378, 109354882, 109336599, 109346827.
  Adenylyl sulfate => 3'-Phosphoadenylyl sulfate. ATP + Adenylyl sulfate <=> ADP + 3'-Phosphoadenylyl sulfate (R00509, EC 2.7.1.25). Catalysed by adenylylsulfate kinase: 109332599, 109341291, 109353516, 109338069, 109331164; 3'-phosphoadenosine 5'-phosphosulfate synthase: 109347397, 109335629, 109335378, 109354882, 109336599, 109346827.

Compounds on the reference map, across all species
ATP; ADP; CO2; Ammonia; AMP; GDP; Glycine; DNA; GTP; RNA; Glyoxylate; 3'-Phosphoadenylyl sulfate; Adenosine 3',5'-bisphosphate; Sulfate; L-Glutamine; ITP; Urea; IDP; D-Ribose 5-phosphate; 5-Phospho-alpha-D-ribose 1-diphosphate; IMP; dATP; GMP; Adenine; Carbamoyl phosphate; dADP; Oxalate; Adenosine; Adenylyl sulfate; Guanine; Hypoxanthine; dGTP; HCO3-; Inosine; ADP-ribose; Deoxyguanosine; dAMP; dGDP; dGMP; Urate; Xanthine; Guanosine; Allantoate; Deoxyadenosine; 3',5'-Cyclic AMP; (S)-Ureidoglycolate; alpha-D-Ribose 1-phosphate; Xanthosine 5'-phosphate; XTP; Oxalureate; 3',5'-Cyclic GMP; Guanosine 3',5'-bis(diphosphate); P1,P4-Bis(5'-adenosyl)tetraphosphate; P1,P4-Bis(5'-guanosyl) tetraphosphate; dIDP; dITP; 3'-AMP; Oxamate; Xanthosine; (S)-Ureidoglycine; (R)(-)-Allantoin; (S)-Allantoin; 2',3'-Cyclic AMP; N-Formiminoglycine; 5-Phosphoribosylamine; Aminoimidazole ribotide; Adenosine tetraphosphate; Inosine 5'-tetraphosphate; N6-(1,2-Dicarboxyethyl)-AMP; 5'-Phosphoribosylglycinamide; 5-Amino-4-imidazolecarboxyamide; 5'-Phosphoribosyl-N-formylglycinamide; P1,P4-Bis(5'-xanthosyl) tetraphosphate; Guanosine 3'-diphosphate 5'-triphosphate; 2-(Formamido)-N1-(5'-phosphoribosyl)acetamidine; 1-(5'-Phosphoribosyl)-5-amino-4-imidazolecarboxamide; 1-(5'-Phosphoribosyl)-5-formamido-4-imidazolecarboxamide; 1-(5-Phospho-D-ribosyl)-5-amino-4-imidazolecarboxylate; 1-(5'-Phosphoribosyl)-5-amino-4-(N-succinocarboxamide)-imidazole; 5-Aminoimidazole; Deoxyinosine; Urate-3-ribonucleoside; 5-Ureido-4-imidazole carboxylate; 5-Amino-4-imidazole carboxylate; Acetyl adenylate; Guanosine 3'-phosphate; 2',3'-Cyclic GMP; Imidazolone; 2'-Deoxyinosine 5'-phosphate; P1,P3-Bis(5'-adenosyl) triphosphate; 5'-Benzoylphosphoadenosine; 5'-Butyrylphosphoinosine; 5-Hydroxyisourate; 5-Hydroxy-2-oxo-4-ureido-2,5-dihydro-1H-imidazole-5-carboxylate; 5-Carboxyamino-1-(5-phospho-D-ribosyl)imidazole; N6-Succino-2-amino-2'-deoxyadenylate; dZMP; dZDP; dZTP; 8-Hydroxyadenine; 2,8-Dihydroxyadenine

Modules complete in this genome
  De novo purine biosynthesis, PRPP + glutamine => IMP (M00048)
  Adenine ribonucleotide biosynthesis, IMP => ADP,ATP (M00049)
  Guanine ribonucleotide biosynthesis, IMP => GDP,GTP (M00050)
  Deoxyribonucleotide biosynthesis, ADP/GDP/CDP/UDP => dATP/dGTP/dCTP/dUTP (M00053)
  PRPP biosynthesis, ribose-5P => PRPP (M00005)

Related pathways
  Pentose phosphate pathway; Arginine biosynthesis; Alanine, aspartate and glutamate metabolism; Glycine, serine and threonine metabolism; Histidine metabolism; Glyoxylate and dicarboxylate metabolism; Thiamine metabolism; Riboflavin metabolism; Folate biosynthesis
